Organism: Homo sapiens
Evidence: text mining, prediction, high-throughput screens or automatic expansion of pathway diagrams; not curated as such by hand

Text-mined or predicted regulation:
HIF1A (Hypoxia-inducible factor 1-alpha) regulates transcription of [this gene product] [PAZAR, DoRothEA confidence D; PMID 21447827]
Transcription factors without a cited paper, each regulates transcription of [this gene product]: ATF3, CEBPB, FOXA1, MAX, USF1 [ENCODE-proximal]; E2F1, HNF4A, MITF [PAZAR, DoRothEA confidence D]; E2F4 [ARACNe-GTEx, PAZAR, DoRothEA confidence D]; SREBF1 [ReMap, DoRothEA confidence D]

Target: TIMM13
Identifier: Q9Y5L4
Protein name: Mitochondrial import inner membrane translocase subunit Tim13